Protein modification > targeting peptide maturation > mitochondrion > MPP mitochondrial signal peptidase heterodimer > subunit alpha
Triticum turgidum, MapMan bin assignment (PLAZA 5.0)

Identifier: 18.11.2.2.1
Parent bin: Protein modification > targeting peptide maturation > mitochondrion > MPP mitochondrial signal peptidase heterodimer

Genes assigned to this bin (6):
TRITD3Bv1G164910, PFK, TRITD3Bv1G041220, TRITD3Av1G033250, TRITD3Bv1G274930, TRITD3Av1G278940
